# Oxidative phosphorylation - Arachis ipaensis
KEGG pathway aip00190
Organism: Arachis ipaensis (Eukaryotes > Plants > Eudicots > Pea family)
Derived from the reference map by orthology, which does not show that the pathway is active here.
Class: Metabolism > Energy metabolism

Reactions:
* Succinate + Quinone => Fumarate + Hydroquinone. Quinone + Succinate <=> Hydroquinone + Fumarate (R02164, EC 1.3.5.1). Catalysed by succinate dehydrogenase (ubiquinone) flavoprotein subunit: 107642871; succinate dehydrogenase (ubiquinone) iron-sulfur subunit: 107647454, 107635261; succinate dehydrogenase (ubiquinone) cytochrome b560 subunit: 107629966; succinate dehydrogenase (ubiquinone) subunit 4: 107608962, 107625186, 107638323.
* Ubiquinone + NADH + H+ => Ubiquinol + NAD+. Ubiquinone + NADH + H+ + 4 H+ <=> Ubiquinol + NAD+ + 4 H+ (R11945, EC 7.1.1.2). Catalysed by NADH-ubiquinone oxidoreductase chain 1: 107647095; NADH dehydrogenase (ubiquinone) Fe-S protein 1: 107631245, 107633738; NADH dehydrogenase (ubiquinone) Fe-S protein 7: 107605545; NADH dehydrogenase (ubiquinone) Fe-S protein 8: 107631808; NADH dehydrogenase (ubiquinone) flavoprotein 1: CI51 (107625794), 107618070; NADH dehydrogenase (ubiquinone) flavoprotein 2: 107606282; NAD(P)H-quinone oxidoreductase subunit K: 110268598.
* Ubiquinone + Succinate <=> Ubiquinol + Fumarate (R13223, EC 1.3.5.1). Catalysed by succinate dehydrogenase (ubiquinone) flavoprotein subunit: 107642871; succinate dehydrogenase (ubiquinone) iron-sulfur subunit: 107647454, 107635261.

Other genes on the map:
* FRO1 (107642694): NADH dehydrogenase [ubiquinone] iron-sulfur protein 4, mitochondrial [K03937]
* 107611689: NADH dehydrogenase [ubiquinone] iron-sulfur protein 4, mitochondrial-like [K03937]
* 107614385: NADH dehydrogenase [ubiquinone] iron-sulfur protein 4, mitochondrial [K03937]
* 107645638: NADH dehydrogenase [ubiquinone] iron-sulfur protein 5-B [K03938]
* 107638275: NADH dehydrogenase [ubiquinone] iron-sulfur protein 5-B [K03938]
* 107629524: NADH dehydrogenase [ubiquinone] iron-sulfur protein 6, mitochondrial [K03939]
* 107639739: NADH dehydrogenase [ubiquinone] 1 alpha subcomplex subunit 1 [K03945]
* 107639595: NADH dehydrogenase [ubiquinone] 1 alpha subcomplex subunit 2-like [K03946]
* 107618573: NADH dehydrogenase [ubiquinone] 1 alpha subcomplex subunit 2 [K03946]
* 107613148: NADH dehydrogenase [ubiquinone] 1 alpha subcomplex subunit 2-like [K03946]
* 107613149: NADH dehydrogenase [ubiquinone] 1 alpha subcomplex subunit 2-like [K03946]
* 107619265: NADH dehydrogenase [ubiquinone] 1 alpha subcomplex subunit 2 [K03946]
* 107644894: probable NADH dehydrogenase [ubiquinone] 1 alpha subcomplex subunit 5, mitochondrial [K03949]
* 107613611: NADH dehydrogenase [ubiquinone] 1 alpha subcomplex subunit 6 [K03950]
* 107625992: NADH dehydrogenase [ubiquinone] 1 alpha subcomplex subunit 8-B [K03952]
* 107625094: NADH dehydrogenase [ubiquinone] 1 alpha subcomplex subunit 9, mitochondrial [K03953]
* MTACP3 (107638723): acyl carrier protein 3, mitochondrial [K03955]
* MTACP2 (107635172): acyl carrier protein 2, mitochondrial [K03955]
* MTACP-1 (107635192): acyl carrier protein 1, mitochondrial [K03955]
* 107643182: probable NADH dehydrogenase [ubiquinone] 1 alpha subcomplex subunit 12 [K11352]
* 107638890: probable NADH dehydrogenase [ubiquinone] 1 alpha subcomplex subunit 12 [K11352]
* 107631521: NADH dehydrogenase [ubiquinone] 1 alpha subcomplex subunit 13-B [K11353]
* 107618399: NADH dehydrogenase [ubiquinone] 1 beta subcomplex subunit 7 [K03963]
* 107609432: NADH dehydrogenase [ubiquinone] 1 beta subcomplex subunit 7 [K03963]
* CIB22 (107628837): NADH dehydrogenase [ubiquinone] 1 beta subcomplex subunit 9 [K03965]
* 107644314: NADH dehydrogenase [ubiquinone] 1 beta subcomplex subunit 10-B [K03966]
* 107626231: external alternative NAD(P)H-ubiquinone oxidoreductase B2, mitochondrial [K03885; EC 1.6.5.9]
* 107608993: internal alternative NAD(P)H-ubiquinone oxidoreductase A2, mitochondrial [K03885; EC 1.6.5.9]
* 107624552: external alternative NAD(P)H-ubiquinone oxidoreductase B2, mitochondrial-like [K03885; EC 1.6.5.9]
* 107613462: external alternative NAD(P)H-ubiquinone oxidoreductase B1, mitochondrial isoform X3 [K03885; EC 1.6.5.9]
* 107629900: external alternative NAD(P)H-ubiquinone oxidoreductase B1, mitochondrial [K03885; EC 1.6.5.9]
* 107605512: internal alternative NAD(P)H-ubiquinone oxidoreductase A1, mitochondrial isoform X1 [K03885; EC 1.6.5.9]
* 107631039: internal alternative NAD(P)H-ubiquinone oxidoreductase A1, mitochondrial-like [K03885; EC 1.6.5.9]
* 107629901: external alternative NAD(P)H-ubiquinone oxidoreductase B3, mitochondrial-like [K03885; EC 1.6.5.9]
* 107604875: cytochrome b-c1 complex subunit Rieske-4, mitochondrial [K00411; EC 7.1.1.8]
* 107604877: cytochrome b-c1 complex subunit Rieske-4, mitochondrial [K00411; EC 7.1.1.8]
* 107604878: cytochrome b-c1 complex subunit Rieske-4, mitochondrial [K00411; EC 7.1.1.8]
* 107628218: cytochrome c1-2, heme protein, mitochondrial [K00413]
* 107622548: cytochrome c1-2, heme protein, mitochondrial [K00413]
* 107621235: cytochrome c1 2, heme protein, mitochondrial [K00413]
* 107631600: cytochrome b-c1 complex subunit 6 [K00416]
* 107624217: cytochrome b-c1 complex subunit 6 [K00416]
* 107605114: cytochrome b-c1 complex subunit 7-2 isoform X1 [K00417]
* 107604638: cytochrome b-c1 complex subunit 9 [K00419]
* COX10 (107618144): protoheme IX farnesyltransferase, mitochondrial [K02257; EC 2.5.1.141]
* 107619623: uncharacterized protein LOC107619623 [K02261]
* 107612671: cytochrome c oxidase subunit 5b-2, mitochondrial [K02265]
* 107618594: putative cytochrome c oxidase subunit 5b-like [K02265]
* 107642671: cytochrome c oxidase subunit 6a, mitochondrial-like [K02266]
* 107628277: cytochrome c oxidase subunit 6a, mitochondrial [K02266]
* 107642624: putative cytochrome c oxidase subunit 6b-like [K02267]
* 107609225: cytochrome c oxidase subunit 6b-1 [K02267]
* 107641687: cytochrome c oxidase subunit 6b-3 [K02267]
* 107609052: cytochrome c oxidase assembly protein COX11, mitochondrial [K02258]
* 107631421: cytochrome c oxidase assembly protein COX11, mitochondrial [K02258]
* COX15 (107625895): cytochrome c oxidase assembly protein COX15 isoform X1 [K02259; EC 1.17.99.9]
* 107630238: cytochrome c oxidase copper chaperone 2 [K02260]
* 107643157: cytochrome c [K08738]
* 107618787: ATP synthase gamma chain 1, chloroplastic-like [K02115]
* 107638627: ATP synthase gamma chain, chloroplastic [K02115]
* 107635715: ATP synthase gamma chain, chloroplastic [K02115]
* 107625043: ATP synthase subunit gamma, chloroplastic-like [K02115]
* ATPD (107631667): ATP synthase delta chain, chloroplastic [K02113]
* 110266878: uncharacterized protein LOC110266878 [K02108]
* PDE334 (107612697): ATP synthase subunit b', chloroplastic [K02109]
* 107612013: uncharacterized protein LOC107612013 [K02109]
* 110268893: uncharacterized protein LOC110268893 [K02132]
* 107617772: ATP synthase subunit beta, mitochondrial [K02133; EC 7.1.2.2]
* ATP3 (107623447): ATP synthase subunit gamma, mitochondrial [K02136]
* 107617574: ATP synthase subunit delta', mitochondrial [K02134]
* 107617575: ATP synthase subunit delta', mitochondrial [K02134]
* 107638364: ATP synthase subunit epsilon, mitochondrial [K02135]
* ATP5 (107613461): ATP synthase subunit O, mitochondrial [K02137]
* 107648304: uncharacterized protein LOC107648304 [K02128]
* ATPQ (107618872): ATP synthase subunit d, mitochondrial [K02138]
* 107612660: uncharacterized protein LOC107612660 [K02140]
* 107644472: uncharacterized protein LOC107644472 [K02140]
* VHA-A (107638381): V-type proton ATPase catalytic subunit A [K02145; EC 7.1.2.2]
* 107617059: V-type proton ATPase subunit B2 [K02147]
* 107635208: V-type proton ATPase subunit B2 [K02147]
* DET3 (107604848): V-type proton ATPase subunit C [K02148]
* 107618825: V-type proton ATPase subunit D [K02149]
* 107618513: V-type proton ATPase subunit D [K02149]
* 107629133: V-type proton ATPase subunit D [K02149]
* 107632281: V-type proton ATPase subunit E2-like [K02150]
* 107630732: V-type proton ATPase subunit E [K02150]
* 107618688: V-type proton ATPase subunit E [K02150]
* 107645226: V-type proton ATPase subunit F [K02151]
* 107632118: V-type proton ATPase subunit F [K02151]
* 107637241: V-type proton ATPase subunit G-like [K02152]
* 107626496: V-type proton ATPase subunit G [K02152]
* 107648630: V-type proton ATPase subunit G [K02152]
* 107642827: V-type proton ATPase subunit H [K02144]
* 107626023: V-type proton ATPase subunit H [K02144]
* VHA-A2 (107628853): V-type proton ATPase subunit a3 [K02154]
* 107610036: V-type proton ATPase subunit a3-like [K02154]
* 107629167: V-type proton ATPase subunit a1-like [K02154]
* 107613113: V-type proton ATPase subunit a1 [K02154]
* 107642941: V-type proton ATPase 16 kDa proteolipid subunit isoform X1 [K02155]
* 107609515: V-type proton ATPase 16 kDa proteolipid subunit isoform X1 [K02155]
* AVA-P1 (107628832): V-type proton ATPase 16 kDa proteolipid subunit [K02155]
* 107625426: V-type proton ATPase subunit c''2 [K03661]
* 107638285: V-type proton ATPase subunit c''2 [K03661]
* 107635311: V-type proton ATPase subunit d2 [K02146]
* 107607990: V-type proton ATPase subunit e1 [K02153]
* 107635269: plasma membrane ATPase 1-like isoform X2 [K01535; EC 7.1.2.1]
* HA9 (107617900): ATPase 9, plasma membrane-type [K01535; EC 7.1.2.1]
* 107616531: plasma membrane ATPase-like [K01535; EC 7.1.2.1]
* 107642569: plasma membrane ATPase 4 [K01535; EC 7.1.2.1]
* 107646142: ATPase 10, plasma membrane-type isoform X1 [K01535; EC 7.1.2.1]
* 107605156: plasma membrane ATPase 4 [K01535; EC 7.1.2.1]
* 107612808: plasma membrane ATPase 4 [K01535; EC 7.1.2.1]
* 107622811: plasma membrane ATPase 1 [K01535; EC 7.1.2.1]
* 107639203: plasma membrane ATPase 4 [K01535; EC 7.1.2.1]
* 107620314: ATPase 8, plasma membrane-type [K01535; EC 7.1.2.1]
* 107633670: ATPase 11, plasma membrane-type isoform X2 [K01535; EC 7.1.2.1]
* 107637037: LOW QUALITY PROTEIN: plasma membrane ATPase 2-like [K01535; EC 7.1.2.1]
* 107648071: soluble inorganic pyrophosphatase 1-like [K01507; EC 3.6.1.1]
* 107623672: soluble inorganic pyrophosphatase 6, chloroplastic [K01507; EC 3.6.1.1]
* 107624633: soluble inorganic pyrophosphatase 1 [K01507; EC 3.6.1.1]
* 107642898: soluble inorganic pyrophosphatase [K01507; EC 3.6.1.1]
* 107648203: soluble inorganic pyrophosphatase 4 isoform X1 [K01507; EC 3.6.1.1]
* 107625184: soluble inorganic pyrophosphatase 4 [K01507; EC 3.6.1.1]
* 107626272: soluble inorganic pyrophosphatase 6, chloroplastic [K01507; EC 3.6.1.1]

Compounds on the reference map, across all species:
H2O; ATP; NAD+; NADH; Oxygen; ADP; Orthophosphate; Diphosphate; Succinate; H+; Fumarate; Triphosphate

Modules complete in this genome:
* Succinate dehydrogenase (ubiquinone) (M00148)
